Asparagine biosynthesis in Domibacillus DTU 2020 1001157 1 SI ALB TIR 016

Genome GCF_032341995.1 (Bacilli); 1 of 2 orthologous groups present.

- AsnB, Asparagine synthetase B (glutamine-hydrolyzing) (COG0367; EC 6.3.5.4): RRU94_RS06770 (WP_315691022.1, 633 aa), RRU94_RS20825 (WP_315692784.1, 605 aa)
Not found in this genome: AsnA (COG2502)
